Organism: Tripterygium wilfordii
Source: MapMan bin assignment (PLAZA 5.0)

Genes assigned to this bin (2):
- TWI38G1991
- TWI77G0439

MapMan bin: External stimuli response > pathogen > defense mechanisms > pathogen polygalacturonase inhibitor (PGIP)
Identifier: 26.9.3.4
Parent bin: External stimuli response > pathogen > defense mechanisms
